Organism: Marinobacter halophilus. Proteins placed by automatic annotation (unreviewed entries).

Sub-pathway: 3-deoxy-D-manno-octulosonate from D-ribulose 5-phosphate
Step 2 of 3: 3-deoxy-8-phosphooctulonate synthase (EC 2.5.1.55). Genes: kdsA (C7H08_03075, A0A2T1KI22)
  D-arabinose 5-phosphate + phosphoenolpyruvate + H2O = 3-deoxy-alpha-D-manno-2-octulosonate-8-phosphate + phosphate [RHEA:14053]

Pathway: 3-deoxy-D-manno-octulosonate biosynthesis (carbohydrate biosynthesis) in Marinobacter halophilus.
